Pathway: D-Amino acid metabolism - Leguminivora glycinivorella (soybean pod borer)
KEGG pathway lgly00470
Organism: Leguminivora glycinivorella (soybean pod borer) (Eukaryotes > Animals > Insects > Lepidoptera)
The steps and any description are KEGG's general ones. This genome's genes are matched to them by orthology.
Class: Metabolism > Metabolism of other amino acids

## Reactions
  cis-4-Hydroxy-D-proline => 1-Pyrroline-4-hydroxy-2-carboxylate. cis-4-Hydroxy-D-proline + Oxygen <=> 1-Pyrroline-4-hydroxy-2-carboxylate + Hydrogen peroxide (R04221, EC 1.4.3.3). Catalysed by D-amino-acid oxidase: Daao2 (125233880).
  D-Ornithine => 5-Amino-2-oxopentanoic acid. D-Ornithine + H2O + Oxygen <=> 5-Amino-2-oxopentanoic acid + Ammonia + Hydrogen peroxide (R02457, EC 1.4.3.3). Catalysed by D-amino-acid oxidase: Daao2.
  D-Arginine => 5-Guanidino-2-oxopentanoate. D-Arginine + H2O + Oxygen <=> 5-Guanidino-2-oxopentanoate + Ammonia + Hydrogen peroxide (R02923, EC 1.4.3.3). Catalysed by D-amino-acid oxidase: Daao2.
  D-Aspartate => Oxaloacetate. D-Aspartate + H2O + Oxygen <=> Oxaloacetate + Ammonia + Hydrogen peroxide (R00359, EC 1.4.3.1). Catalysed by D-aspartate oxidase: Daao1 (125237190).
  D-Glutamine => D-Glutamate. D-Glutamine + H2O <=> D-Glutamate + Ammonia (R01579, EC 3.5.1.2). Catalysed by glutaminase: GLS (125225425).
  D-Proline => 1-Pyrroline-2-carboxylate. D-Proline + Oxygen <=> 1-Pyrroline-2-carboxylate + Hydrogen peroxide (R02894, EC 1.4.3.3). Catalysed by D-amino-acid oxidase: Daao2.
